Organism: Candidatus Lokiarchaeum ossiferum, genome GCA_025839675.1 (Asgardarchaeota); 1 of 2 orthologous groups of one pathway present.

- AdhE, Succinate-semialdehyde dehydrogenase (COG1012; EC 1.2.1.16): NEF87_000294 (UYP44009.1, 539 aa), NEF87_002492 (UYP46207.1, 539 aa)
Not found in this genome: PutA (COG0506)

Pathway or system: Proline degradation.
